Membrane Metabolism in Deefgea rivuli DSM 18356
Subsystem of EMBL GEMs Deefgea rivuli DSM 18356, a genome-scale metabolic model of Deefgea rivuli DSM 18356. It holds 12 reactions and 3 genes.
The model file names no subsystems; reactions are grouped by the subsystem or pathway that their identifiers have in BiGG, VMH, KEGG or MetaCyc, so a group may be only a fragment of its pathway.

- 3 H+ + (S)-Methylmalonyl-CoA + 2 NADPH + Arachidic acid -> CO2 + CoA + H2O + 2 NADP+ + Methyl behenic acid in the cytosol. FASm220, encoded by WP_027467749.1.
- 3 H+ + (S)-Methylmalonyl-CoA + 2 NADPH + Methyl behenic acid -> CO2 + CoA + H2O + 2 NADP+ + Dimethyl lignoceric acid in the cytosol. FASm240, encoded by WP_027467749.1.
- 3 H+ + (S)-Methylmalonyl-CoA + 2 NADPH + Dimethyl lignoceric acid -> CO2 + CoA + H2O + 2 NADP+ + Tri-methyl hexacosanoate in the cytosol. FASm260, encoded by WP_027467749.1.
- 3 H+ + (S)-Methylmalonyl-CoA + 2 NADPH + Tri-methyl hexacosanoate -> CO2 + CoA + H2O + 2 NADP+ + Tetra-methyl octacosanoate in the cytosol. FASm280, encoded by WP_027467749.1.
- 2 H+ + 2 Tetra-methyl octacosanoate + Phthiocerol A -> 2 H2O + Phthiocerol dimycocerosate A (Mtb) in the cytosol. PDIMAS, encoded by WP_051534637.1.
- Acyl carrier protein + Arachidyl coenzyme A <-> CoA + Eicosanoyl-ACP (n-C20:0) in the cytosol. ARACHTA, no gene assigned.
- 14 H+ + 2 Malonyl-CoA + 2 (S)-Methylmalonyl-CoA + 10 NADPH + Eicosanoyl-ACP (n-C20:0) -> 2 CO2 + 4 CoA + 5 H2O + 10 NADP+ + Phthiocerol precursor bound ACP in the cytosol. PREPTHS, no gene assigned.
- H2O + Phthiocerol precursor bound ACP -> Acyl carrier protein + H+ + Phthiocerol precursor in the cytosol. PREPHACPH, encoded by WP_027468175.1.
- Acyl carrier protein + Phthiocerol precursor bound coenzyme A <-> CoA + Phthiocerol precursor bound ACP in the cytosol. PREPTTA, no gene assigned.
- ATP + CoA + Phthiocerol precursor -> AMP + Diphosphate + Phthiocerol precursor bound coenzyme A in the cytosol. FACOALPREPH, encoded by WP_051534637.1.
- H+ + Phthiocerol precursor -> CO2 + Phthiodolone in the cytosol. PHTHDLS, no gene assigned.
- S-Adenosyl-L-methionine + NADPH + Phthiodolone -> S-Adenosyl-L-homocysteine + NADP+ + Phthiocerol A in the cytosol. PHTHS, no gene assigned.

Genes: WP_051534637.1, WP_027467749.1, WP_027468175.1